Organism: Streptomyces coelicolor A3(2). Proteins placed by automatic annotation (unreviewed entries).

Sub-pathway: (4-hydroxyphenyl)pyruvate from prephenate (NAD(+) route)
Step 1 of 1: prephenate dehydrogenase (EC 1.3.1.12). Genes: SCO1761 (Q8CK19)
  prephenate + NAD(+) = 3-(4-hydroxyphenyl)pyruvate + CO2 + NADH [RHEA:13869]

Pathway: L-tyrosine biosynthesis (amino-acid biosynthesis) in Streptomyces coelicolor A3(2).
